# Glycerophospholipid metabolism - Halomonas halophila
KEGG pathway hhao00564
Organism: Halomonas halophila (Prokaryotes > Bacteria > other Gammaproteobacteria > Halomonas)
Derived from the reference map by orthology, which does not show that the pathway is active here.
Class: Metabolism > Lipid metabolism

[Phosphatidylcholine (PC) biosynthesis, PE => PC (module M00091, complete in this genome)]
Step 1: Phosphatidylethanolamine => Phosphatidyl-N-methylethanolamine. S-Adenosyl-L-methionine + Phosphatidylethanolamine <=> S-Adenosyl-L-homocysteine + Phosphatidyl-N-methylethanolamine (R02056, EC 2.1.1.17). Catalysed by phosphatidylethanolamine/phosphatidyl-N-methylethanolamine N-methyltransferase: QWG60_02355.
Step 2: Phosphatidyl-N-methylethanolamine => Phosphatidyl-N-dimethylethanolamine. S-Adenosyl-L-methionine + Phosphatidyl-N-methylethanolamine <=> S-Adenosyl-L-homocysteine + Phosphatidyl-N-dimethylethanolamine (R03424, EC 2.1.1.71). Catalysed by phosphatidylethanolamine/phosphatidyl-N-methylethanolamine N-methyltransferase: QWG60_02355.
Step 3: Phosphatidyl-N-dimethylethanolamine => Phosphatidylcholine. S-Adenosyl-L-methionine + Phosphatidyl-N-dimethylethanolamine <=> S-Adenosyl-L-homocysteine + Phosphatidylcholine (R01320, EC 2.1.1.71). Catalysed by phosphatidylethanolamine/phosphatidyl-N-methylethanolamine N-methyltransferase: QWG60_02355.

[Phosphatidylethanolamine (PE) biosynthesis, PA => PS => PE (module M00093, complete in this genome)]
Step 1: Phosphatidate => CDP-diacylglycerol. CTP + Phosphatidate <=> Diphosphate + CDP-diacylglycerol (R01799, EC 2.7.7.41). Catalysed by phosphatidate cytidylyltransferase: QWG60_14455.
Step 2: CDP-diacylglycerol => Phosphatidylserine. CDP-diacylglycerol + L-Serine <=> CMP + Phosphatidylserine (R01800, EC 2.7.8.8). Catalysed by CDP-diacylglycerol---serine O-phosphatidyltransferase: pssA (QWG60_14930).
Step 3: Phosphatidylserine => Phosphatidylethanolamine. Phosphatidylserine <=> Phosphatidylethanolamine + CO2 (R02055, EC 4.1.1.65). Catalysed by phosphatidylserine decarboxylase: asd (QWG60_04325).

[Further reactions]
- 1,2-Diacyl-sn-glycerol => Phosphatidate. ATP + 1,2-Diacyl-sn-glycerol <=> ADP + Phosphatidate (R02240, EC 2.7.1.107). Catalysed by diacylglycerol kinase (ATP): QWG60_01655.
- sn-Glycero-3-phosphocholine => sn-Glycerol 3-phosphate + Choline. sn-Glycero-3-phosphocholine + H2O <=> Choline + sn-Glycerol 3-phosphate (R01030, EC 3.1.4.46). Catalysed by glycerophosphoryl diester phosphodiesterase: QWG60_00885, QWG60_07670, QWG60_11740.
- sn-Glycerol 3-phosphate <=> Glycerone phosphate. sn-Glycerol 3-phosphate + NAD+ <=> Glycerone phosphate + NADH + H+ (R00842, EC 1.1.1.94). Catalysed by glycerol-3-phosphate dehydrogenase (NAD(P)+): QWG60_12770.
- 1-Acyl-sn-glycerol 3-phosphate => Phosphatidate. Phosphatidate + CoA <=> 1-Acyl-sn-glycerol 3-phosphate + Acyl-CoA (R02241, EC 2.3.1.51). Catalysed by 1-acyl-sn-glycerol-3-phosphate acyltransferase: QWG60_15270.
- sn-Glycerol 3-phosphate <=> Glycerone phosphate. sn-Glycerol 3-phosphate + NADP+ <=> Glycerone phosphate + NADPH + H+ (R00844, EC 1.1.1.94). Catalysed by glycerol-3-phosphate dehydrogenase (NAD(P)+): QWG60_12770.
- sn-Glycerol 3-phosphate <=> Glycerone phosphate. sn-Glycerol 3-phosphate + FAD <=> Glycerone phosphate + FADH2 (R00848, EC 1.1.5.3). Catalysed by glycerol-3-phosphate dehydrogenase: glpD (QWG60_07545).
- sn-Glycerol 3-phosphate => 1-Acyl-sn-glycerol 3-phosphate. sn-Glycerol 3-phosphate + Acyl-CoA <=> 1-Acyl-sn-glycerol 3-phosphate + CoA (R00851, EC 2.3.1.15). Catalysed by glycerol-3-phosphate O-acyltransferase: plsB (QWG60_13520).
- sn-Glycerol 3-phosphate => 1-Acyl-sn-glycerol 3-phosphate. Acyl phosphate + sn-Glycerol 3-phosphate <=> 1-Acyl-sn-glycerol 3-phosphate + Orthophosphate (R12241, EC 2.3.1.275). Catalysed by acyl phosphate:glycerol-3-phosphate acyltransferase: plsY (QWG60_13065).
- Ethanolamine <=> Acetaldehyde. Ethanolamine <=> Acetaldehyde + Ammonia (R00749, EC 4.3.1.7). Catalysed by ethanolamine ammonia-lyase large subunit: QWG60_12525; ethanolamine ammonia-lyase small subunit: eutC (QWG60_12520).
- sn-Glycero-3-phosphoethanolamine => Ethanolamine + sn-Glycerol 3-phosphate. sn-Glycero-3-phosphoethanolamine + H2O <=> Ethanolamine + sn-Glycerol 3-phosphate (R01470, EC 3.1.4.46). Catalysed by glycerophosphoryl diester phosphodiesterase: QWG60_00885, QWG60_07670, QWG60_11740.
- CDP-diacylglycerol => Phosphatidylglycerophosphate. CDP-diacylglycerol + sn-Glycerol 3-phosphate <=> CMP + Phosphatidylglycerophosphate (R01801, EC 2.7.8.5). Catalysed by CDP-diacylglycerol---glycerol-3-phosphate 3-phosphatidyltransferase: pgsA (QWG60_09770).
- Phosphatidylglycerol => Cardiolipin. 2 Phosphatidylglycerol <=> Cardiolipin + Glycerol (R07390, EC 2.7.8.-). Catalysed by cardiolipin synthase A/B: cls (QWG60_08205), QWG60_13515.
- Phosphatidylglycerol => Cardiolipin. Phosphatidylglycerol + Phosphatidylethanolamine <=> Cardiolipin + Ethanolamine (R11062, EC 2.7.8.-). Catalysed by cardiolipin synthase C: family.

[Other genes on the map]
- QWG60_06490: phospholipase
- QWG60_03875: phosphatidylglycerophosphatase
- QWG60_04850: phosphatidylglycerophosphatase
- QWG60_15280: phospholipase

[Modules complete in this genome]
- Phosphatidylcholine (PC) biosynthesis, PE => PC (M00091)
- Phosphatidylethanolamine (PE) biosynthesis, PA => PS => PE (M00093)
